EMBL GEMs Pseudomonas aestusnigri VGXO14: Oxidative Phosphorylation
Organism: Pseudomonas aestusnigri VGXO14
25 reactions and 45 genes.
The model file names no subsystems; reactions are grouped by the subsystem or pathway that their identifiers have in BiGG, VMH, KEGG or MetaCyc, so a group may be only a fragment of its pathway.

1. ATP synthase (four protons for one ATP) (periplasm), EC 3.6.3.14
   ADP [cytosol] + Phosphate [cytosol] + 4 H+ [periplasm] -> ATP [cytosol] + 3 H+ [cytosol] + H2O [cytosol]
   Genes: QUD69_RS05355 [WP_088275877_1] and atpD [WP_088275878_1] and atpG [WP_088275879_1] and WP_088275880.1 and WP_088275882.1 and QUD69_RS05330 [WP_088275883_1] and atpE [WP_088275884_1] and atpB [WP_088275885_1]

2. Cytochrome oxidase bd (ubiquinol-8: 2 protons)
   2 H+ [cytosol] + 0.5 O2 [cytosol] + Ubiquinol-8 [cytosol] -> H2O [cytosol] + Ubiquinone-8 [cytosol] + 2 H+ [extracellular space]
   Genes: WP_088277135.1 and WP_088277193.1

3. Cytochrome oxidase bd (ubiquinol-8: 2 protons) (periplasm)
   2 H+ [cytosol] + 0.5 O2 [cytosol] + Ubiquinol-8 [cytosol] -> H2O [cytosol] + Ubiquinone-8 [cytosol] + 2 H+ [periplasm]
   Genes: WP_088277135.1 and WP_088277193.1

4. Cytochrome oxidase bo3 (ubiquinol-8: 2.5 protons)
   2.5 H+ [cytosol] + 0.5 O2 [cytosol] + Ubiquinol-8 [cytosol] -> H2O [cytosol] + Ubiquinone-8 [cytosol] + 2.5 H+ [extracellular space]
   Genes: WP_088274220.1 and WP_088274221.1 and WP_088274222.1 and WP_088274223.1

5. Cytochrome oxidase bo3 (ubiquinol-8: 4 protons) (periplasm)
   4 H+ [cytosol] + 0.5 O2 [cytosol] + Ubiquinol-8 [cytosol] -> H2O [cytosol] + Ubiquinone-8 [cytosol] + 4 H+ [periplasm]
   Genes: WP_088274220.1 and WP_088274221.1 and WP_088274222.1 and WP_088274223.1

6. Glycerol-3-phosphate dehydrogenase (ubiquinone-8)
   Glycerol 3-phosphate + Ubiquinone-8 -> Dihydroxyacetone phosphate + Ubiquinol-8  (cytosol)
   Genes: WP_088273804.1

7. Glucose dehydrogenase (ubiquinone-8 as acceptor) (periplasm)
   Ubiquinone-8 [cytosol] + D-Glucose [periplasm] + H2O [periplasm] -> Ubiquinol-8 [cytosol] + D-Gluconate [periplasm] + H+ [periplasm]
   Genes: WP_088274431.1

8. L-Lactate dehydrogenase (ubiquinone), EC 1.1.2.3
   L-Lactate + Ubiquinone-8 -> Pyruvate + Ubiquinol-8  (cytosol)
   Genes: WP_088274395.1

9. NADH dehydrogenase (ubiquinone-8 )
   H+ + NADH + Ubiquinone-8 -> NAD+ + Ubiquinol-8  (cytosol)
   Genes: WP_088273688.1 or QUD69_RS02075 [WP_088274606_1]

10. NADPH Quinone Reductase (Ubiquinone-8)
   H+ + NADPH + Ubiquinone-8 -> NADP+ + Ubiquinol-8  (cytosol)
   Genes: WP_088276076.1

11. NAD transhydrogenase, EC 1.6.1.3
   NAD+ + NADPH -> NADH + NADP+  (cytosol)
   Genes: sthA [WP_088276476_1] or (QUD69_RS14565 [WP_088274312_1] and QUD69_RS14575 [WP_088274313_1] and WP_088274348.1)

12. Nitrite Reductase (NADH), EC 1.7.1.4
   5 H+ + 3 NADH + Nitrite -> 2 H2O + 3 NAD+ + Ammonium  (cytosol)

13. QRr
   H+ + NADPH + Ubiquinone -> NADP+ + Ubiquinol  (cytosol)
   Genes: WP_088276763.1

14. Succinate dehydrogenase (irreversible)
   Ubiquinone-8 + Succinate -> Fumarate + Ubiquinol-8  (cytosol)
   Genes: WP_088274112.1 and sdhD [WP_088274113_1] and WP_088274114.1 and QUD69_RS13430 [WP_088274115_1]

15. Thioredoxin reductase (NADPH), EC 1.8.1.9
   H+ + NADPH + Oxidized thioredoxin -> NADP+ + Reduced thioredoxin  (cytosol)
   Genes: WP_088273379.1 or WP_088273640.1 or WP_088274699.1 or (WP_088273379.1 and WP_088274699.1) or (WP_088274699.1 and trxA [WP_088276202_1])

16. CYO1b
   0.5 O2 + 2 Ferrocytochrome c C42H53FeN8O6S2 -> H2O + 2 Ferricytochrome c  (cytosol)
   Genes: (WP_088273816.1 and WP_088273817.1 and WP_088273818.1 and WP_088273819.1) or (WP_088276952.1 and WP_088276954.1 and WP_088276956.1 and WP_088276958.1)

17. CYO1 KT
   2 H+ [cytosol] + Ubiquinol-8 [cytosol] + 2 Ferricytochrome c [cytosol] -> Ubiquinone-8 [cytosol] + 2 H+ [periplasm] + 2 Ferrocytochrome c C42H53FeN8O6S2 [cytosol]
   Genes: QUD69_RS01490 [WP_088274791_1] and WP_088274793.1 and petA [WP_088274914_1]

18. Cytochrome oxidase bd (menaquinol-8: 2 protons) (periplasm)
   2 H+ [cytosol] + Menaquinol 8 [cytosol] + 0.5 O2 [cytosol] -> H2O [cytosol] + Menaquinone 8 [cytosol] + 2 H+ [periplasm]
   Genes: WP_088277135.1 and WP_088277193.1

19. L-Lactate dehydrogenase (menaquinone), EC 1.1.2.3
   L-Lactate + Menaquinone 8 -> Menaquinol 8 + Pyruvate  (cytosol)
   Genes: WP_088274395.1

20. NADH dehydrogenase (menaquinone-8 & 0 protons)
   H+ + Menaquinone 8 + NADH -> Menaquinol 8 + NAD+  (cytosol)
   Genes: WP_088273688.1 or WP_088276866.1

21. NADPH Quinone Reductase (Menaquinone-8)
   H+ + Menaquinone 8 + NADPH -> Menaquinol 8 + NADP+  (cytosol)
   Genes: WP_088276866.1

22. Dimethyl sulfoxide reductase (Demethylmenaquinol 8) (periplasm)
   2-Demethylmenaquinol 8 [cytosol] + Dimethyl sulfoxide [periplasm] -> 2-Demethylmenaquinone 8 [cytosol] + Dimethyl sulfide [periplasm] + H2O [periplasm]

23. NADH dehydrogenase (demethylmenaquinone-8 & 0 protons)
   2-Demethylmenaquinone 8 + H+ + NADH -> 2-Demethylmenaquinol 8 + NAD+  (cytosol)
   Genes: WP_088273688.1

24. Tetrathionate Dehydrogenase Demethylmenaquinol 8 periplasm
   2-Demethylmenaquinol 8 [cytosol] + Tetrathionate [periplasm] -> 2-Demethylmenaquinone 8 [cytosol] + 2 H+ [periplasm] + 2 Thiosulfate [periplasm]

25. Trimethylamine N-oxide reductase (demethylmenaquinol 8) (periplasm)
   2-Demethylmenaquinol 8 [cytosol] + H+ [periplasm] + Trimethylamine N-oxide [periplasm] -> 2-Demethylmenaquinone 8 [cytosol] + H2O [periplasm] + Trimethylamine [periplasm]